L-arginine biosynthesis in Massilia atriviolacea

Class: Amino-acid biosynthesis. Proteins placed by automatic annotation (unreviewed entries).

Sub-pathway: N(2)-acetyl-L-ornithine from L-glutamate
Step 1 of 4: amino-acid N-acetyltransferase (EC 2.3.1.1). Genes: argA (EJB06_10695, A0A430HMW0)
  L-glutamate + acetyl-CoA = N-acetyl-L-glutamate + CoA + H(+) [RHEA:24292]
Step 1 of 4: amino-acid N-acetyltransferase (EC 2.3.1.1); glutamate N-acetyltransferase (EC 2.3.1.35). Genes: argJ (EJB06_13435, A0A430HM50)
  L-glutamate + acetyl-CoA = N-acetyl-L-glutamate + CoA + H(+) [RHEA:24292]
  N(2)-acetyl-L-ornithine + L-glutamate = N-acetyl-L-glutamate + L-ornithine [RHEA:15349]
Step 2 of 4: acetylglutamate kinase (EC 2.7.2.8). Genes: argB (EJB06_08485, A0A430HNV2)
  N-acetyl-L-glutamate + ATP = N-acetyl-L-glutamyl 5-phosphate + ADP [RHEA:14629]
Step 3 of 4: N-acetyl-gamma-glutamyl-phosphate reductase (EC 1.2.1.38). Genes: argC (EJB06_12545, A0A430HLV0)
  N-acetyl-L-glutamate 5-semialdehyde + phosphate + NADP(+) = N-acetyl-L-glutamyl 5-phosphate + NADPH + H(+) [RHEA:21588]
Step 4 of 4: acetylornithine transaminase (EC 2.6.1.11). Genes: astC (EJB06_10330, A0A430HPV5)
  N(2)-acetyl-L-ornithine + 2-oxoglutarate = N-acetyl-L-glutamate 5-semialdehyde + L-glutamate [RHEA:18049]

Sub-pathway: carbamoyl phosphate from bicarbonate
Step 1 of 1: carbamoyl-phosphate synthase (glutamine-hydrolyzing) (EC 6.3.5.5). Genes: carA (EJB06_27085, A0A430HEE0), carA (EJB06_05715, A0A430HQA0)
  hydrogencarbonate + L-glutamine + 2 ATP + H2O = carbamoyl phosphate + L-glutamate + 2 ADP + phosphate + 2 H(+) [RHEA:18633]
  L-glutamine + H2O = L-glutamate + NH4(+) [RHEA:15889]
Step 1 of 1: carbamoyl-phosphate synthase (glutamine-hydrolyzing) (EC 6.3.5.5); carbamoyl-phosphate synthase (ammonia) (EC 6.3.4.16). Genes: carB (EJB06_05720, A0A430HQA8)
  hydrogencarbonate + L-glutamine + 2 ATP + H2O = carbamoyl phosphate + L-glutamate + 2 ADP + phosphate + 2 H(+) [RHEA:18633]
  hydrogencarbonate + NH4(+) + 2 ATP = carbamoyl phosphate + 2 ADP + phosphate + 2 H(+) [RHEA:18029]

Sub-pathway: L-arginine from L-ornithine and carbamoyl phosphate
Step 1 of 3: ornithine carbamoyltransferase (EC 2.1.3.3). Genes: argF (EJB06_18985, A0A430HIB1)
  carbamoyl phosphate + L-ornithine = L-citrulline + phosphate + H(+) [RHEA:19513]
Step 2 of 3: argininosuccinate synthase (EC 6.3.4.5). Genes: argG (EJB06_18980, A0A430HIC0)
  L-citrulline + L-aspartate + ATP = 2-(N(omega)-L-arginino)succinate + AMP + diphosphate + H(+) [RHEA:10932]
Step 3 of 3: argininosuccinate lyase (EC 4.3.2.1). Genes: argH (EJB06_22400, A0A430HGR0)
  2-(N(omega)-L-arginino)succinate = fumarate + L-arginine [RHEA:24020]
